One subsystem of EMBL GEMs Azospirillum lipoferum R1C, a genome-scale metabolic model of Azospirillum lipoferum R1C: 140 reactions and 20 genes.
The model file names no subsystems; reactions are grouped by the subsystem or pathway that their identifiers have in BiGG, VMH, KEGG or MetaCyc, so a group may be only a fragment of its pathway.

- Dodecanoyl-ACP (n-C12:0ACP) + H+ + Phosphate → Acyl carrier protein + Dodecanoly-phosphate (n-C12:0) in the cytosol. Acyl-(acyl carrier protein):phosphate acyltransferase (C12:0), encoded by WP_085554882.1 or (WP_085554882.1 and WP_085556513.1).
- Dodecanoly-phosphate (n-C12:0) + Glycerol 3-phosphate → 1-dodecanoyl-sn-glycerol 3-phosphate + H+ + Phosphate in the cytosol. Acyl-phosphate:glycerol-3-phosphate acyltransferase (C12:0), encoded by WP_085556586.1.
- 1-dodecanoyl-sn-glycerol 3-phosphate + Dodecanoyl-ACP (n-C12:0ACP) → Acyl carrier protein + 1,2-didodecanoyl-sn-glycerol 3-phosphate in the cytosol. 1-tetradecanoyl-sn-glycerol 3-phosphate O-acyltransferase (n-C12:0) (EC 2.3.1.51), encoded by WP_085553343.1.
- CTP + H+ + 1,2-didodecanoyl-sn-glycerol 3-phosphate → CDP-1,2-didodecanoylglycerol + Diphosphate in the cytosol. CDP-diacylglycerol synthetase (n-C12:0) (EC 2.7.7.41), encoded by WP_085553342.1 or WP_085556850.1.
- CDP-1,2-didodecanoylglycerol + Glycerol 3-phosphate → CMP + H+ + Phosphatidylglycerophosphate (didodecanoyl, n-C12:0) in the cytosol. Phosphatidylglycerol synthase (n-C12:0) (EC 2.7.8.5), encoded by WP_085556639.1 or WP_085556663.1.
- CDP-1,2-didodecanoylglycerol + L-Serine → CMP + H+ + Phosphatidylserine (didodecanoyl, n-C12:0) in the cytosol. Phosphatidylserine syntase (n-C12:0) (EC 2.7.8.8), no gene assigned.
- H+ + Phosphatidylserine (didodecanoyl, n-C12:0) → CO2 + Phosphatidylethanolamine (didodecanoyl, n-C12:0) in the cytosol. Phosphatidylserine decarboxylase (n-C12:0) (EC 4.1.1.65), no gene assigned.
- H2O + 1,2-didodecanoyl-sn-glycerol 3-phosphate → 1,2-Diacyl-sn-glycerol (didodecanoyl, n-C12:0) + Phosphate in the cytosol. Phosphatidate phosphatase (n-C12:0), no gene assigned.
- 1,2-Diacyl-sn-glycerol (didodecanoyl, n-C12:0) + ATP → ADP + H+ + 1,2-didodecanoyl-sn-glycerol 3-phosphate in the cytosol. Diacylglycerol kinase (n-C12:0), encoded by WP_085555060.1.
- Dodecanoly-phosphate (n-C12:0) + H2O → Dodecanoate (n-C12:0) + 2 H+ + Phosphate in the cytosol. Acylphosphatase (C12:0), encoded by WP_085555228.1.
- 2-Acyl-sn-glycero-3-phosphoethanolamine (n-C12:0) + ATP + Dodecanoate (n-C12:0) → AMP + Phosphatidylethanolamine (didodecanoyl, n-C12:0) + Diphosphate in the cytosol. 2-acyl-glycerophospho-ethanolamine acyltransferase (n-C12:0), encoded by WP_085553344.1.
- 2-Acyl-sn-glycero-3-phosphoglycerol (n-C12:0) + ATP + Dodecanoate (n-C12:0) → AMP + Phosphatidylglycerol (didodecanoyl, n-C12:0) + Diphosphate in the cytosol. 2-acyl-glycerophospho-glycerol acyltransferase (n-C12:0), encoded by WP_085553344.1.
- H+ + Myristoyl-ACP (n-C14:0ACP) + Phosphate → Acyl carrier protein + Tetradecanoyl-phosphate (n-C14:0) in the cytosol. Acyl-(acyl carrier protein):phosphate acyltransferase (C14:0), encoded by WP_085554882.1 or (WP_085554882.1 and WP_085556513.1).
- Glycerol 3-phosphate + Tetradecanoyl-phosphate (n-C14:0) → 1-tetradecanoyl-sn-glycerol 3-phosphate + H+ + Phosphate in the cytosol. Acyl-phosphate:glycerol-3-phosphate acyltransferase (C14:0), encoded by WP_085556586.1.
- 1-tetradecanoyl-sn-glycerol 3-phosphate + Myristoyl-ACP (n-C14:0ACP) → Acyl carrier protein + 1,2-ditetradecanoyl-sn-glycerol 3-phosphate in the cytosol. 1-tetradecanoyl-sn-glycerol 3-phosphate O-acyltransferase (n-C14:0) (EC 2.3.1.51), encoded by WP_085553343.1.
- CTP + H+ + 1,2-ditetradecanoyl-sn-glycerol 3-phosphate → CDP-1,2-ditetradecanoylglycerol + Diphosphate in the cytosol. CDP-diacylglycerol synthetase (n-C14:0) (EC 2.7.7.41), encoded by WP_085553342.1 or WP_085556850.1.
- CDP-1,2-ditetradecanoylglycerol + Glycerol 3-phosphate → CMP + H+ + Phosphatidylglycerophosphate (ditetradecanoyl, n-C14:0) in the cytosol. Phosphatidylglycerol synthase (n-C14:0), encoded by WP_085556639.1 or WP_085556663.1.
- CDP-1,2-ditetradecanoylglycerol + L-Serine → CMP + H+ + Phosphatidylserine (ditetradecanoyl, n-C14:0) in the cytosol. Phosphatidylserine syntase (n-C14:0), no gene assigned.
- H+ + Phosphatidylserine (ditetradecanoyl, n-C14:0) → CO2 + Phosphatidylethanolamine (ditetradecanoyl, n-C14:0) in the cytosol. Phosphatidylserine decarboxylase (n-C14:0), no gene assigned.
- H2O + 1,2-ditetradecanoyl-sn-glycerol 3-phosphate → 1,2-Diacyl-sn-glycerol (ditetradecanoyl, n-C14:0) + Phosphate in the cytosol. Phosphatidate phosphatase (n-C14:0), no gene assigned.
- 1,2-Diacyl-sn-glycerol (ditetradecanoyl, n-C14:0) + ATP → ADP + H+ + 1,2-ditetradecanoyl-sn-glycerol 3-phosphate in the cytosol. Diacylglycerol kinase (n-C14:0), encoded by WP_085555060.1.
- H2O + Tetradecanoyl-phosphate (n-C14:0) → 2 H+ + Phosphate + Tetradecanoate (n-C14:0) in the cytosol. Acylphosphatase (C14:0), encoded by WP_085555228.1.
- 2-Acyl-sn-glycero-3-phosphoethanolamine (n-C14:0) + ATP + Tetradecanoate (n-C14:0) → AMP + Phosphatidylethanolamine (ditetradecanoyl, n-C14:0) + Diphosphate in the cytosol. 2-acyl-glycerophospho-ethanolamine acyltransferase (n-C14:0), encoded by WP_085553344.1.
- 2-Acyl-sn-glycero-3-phosphoglycerol (n-C14:0) + ATP + Tetradecanoate (n-C14:0) → AMP + Phosphatidylglycerol (ditetradecanoyl, n-C14:0) + Diphosphate in the cytosol. 2-acyl-glycerophospho-glycerol acyltransferase (n-C14:0), encoded by WP_085553344.1.
- H+ + Phosphate + Cis-tetradec-7-enoyl-[acyl-carrier protein] (n-C14:1) → Acyl carrier protein + Tetradecanoyl-phosphate (n-C14:1) in the cytosol. Acyl-(acyl carrier protein):phosphate acyltransferase (C14:1), encoded by WP_085554882.1 or (WP_085554882.1 and WP_085556513.1).
- Glycerol 3-phosphate + Tetradecanoyl-phosphate (n-C14:1) → 1-tetradec-7-enoyl-sn-glycerol 3-phosphate + H+ + Phosphate in the cytosol. Acyl-phosphate:glycerol-3-phosphate acyltransferase (C14:1), encoded by WP_085556586.1.
- 1-tetradec-7-enoyl-sn-glycerol 3-phosphate + Cis-tetradec-7-enoyl-[acyl-carrier protein] (n-C14:1) → Acyl carrier protein + 1,2-ditetradec-7-enoyl-sn-glycerol 3-phosphate in the cytosol. 1-tetradec-7-enoyl-sn-glycerol 3-phosphate O-acyltransferase (n-C14:1) (EC 2.3.1.51), encoded by WP_085553343.1.
- CTP + H+ + 1,2-ditetradec-7-enoyl-sn-glycerol 3-phosphate → CDP-1,2-ditetradec-7-enoylglycerol + Diphosphate in the cytosol. CDP-diacylglycerol synthetase (n-C14:1) (EC 2.7.7.41), encoded by WP_085553342.1 or WP_085556850.1.
- CDP-1,2-ditetradec-7-enoylglycerol + Glycerol 3-phosphate → CMP + H+ + Phosphatidylglycerophosphate (ditetradec-7-enoyl, n-C14:1) in the cytosol. Phosphatidylglycerol synthase (n-C14:1), encoded by WP_085556639.1 or WP_085556663.1.
- CDP-1,2-ditetradec-7-enoylglycerol + L-Serine → CMP + H+ + Phosphatidylserine (ditetradec-7-enoyl, n-C14:1) in the cytosol. Phosphatidylserine syntase (n-C14:1), no gene assigned.
- H+ + Phosphatidylserine (ditetradec-7-enoyl, n-C14:1) → CO2 + Phosphatidylethanolamine (ditetradec-7-enoyl, n-C14:1) in the cytosol. Phosphatidylserine decarboxylase (n-C14:1), no gene assigned.
- H2O + 1,2-ditetradec-7-enoyl-sn-glycerol 3-phosphate → 1,2-Diacyl-sn-glycerol (ditetradec-7-enoyl, n-C14:1) + Phosphate in the cytosol. Phosphatidate phosphatase (n-C14:1), no gene assigned.
- 1,2-Diacyl-sn-glycerol (ditetradec-7-enoyl, n-C14:1) + ATP → ADP + H+ + 1,2-ditetradec-7-enoyl-sn-glycerol 3-phosphate in the cytosol. Diacylglycerol kinase (n-C14:1), encoded by WP_085555060.1.
- H2O + Tetradecanoyl-phosphate (n-C14:1) → 2 H+ + Phosphate + Tetradecenoate (n-C14:1) in the cytosol. Acylphosphatase (C14:1), encoded by WP_085555228.1.
- 2-Acyl-sn-glycero-3-phosphoethanolamine (n-C14:1) + ATP + Tetradecenoate (n-C14:1) → AMP + Phosphatidylethanolamine (ditetradec-7-enoyl, n-C14:1) + Diphosphate in the cytosol. 2-acyl-glycerophospho-ethanolamine acyltransferase (n-C14:1), encoded by WP_085553344.1.
- 2-Acyl-sn-glycero-3-phosphoglycerol (n-C14:1) + ATP + Tetradecenoate (n-C14:1) → AMP + Phosphatidylglycerol (ditetradec-7-enoyl, n-C14:1) + Diphosphate in the cytosol. 2-acyl-glycerophospho-glycerol acyltransferase (n-C14:1), encoded by WP_085553344.1.
- H+ + Palmitoyl-ACP (n-C16:0ACP) + Phosphate → Acyl carrier protein + Hexadecanoyl-phosphate (n-C16:0) in the cytosol. Acyl-(acyl carrier protein):phosphate acyltransferase (C16:0), encoded by WP_085554882.1 or (WP_085554882.1 and WP_085556513.1).
- Glycerol 3-phosphate + Hexadecanoyl-phosphate (n-C16:0) → 1-hexadecanoyl-sn-glycerol 3-phosphate + H+ + Phosphate in the cytosol. Acyl-phosphate:glycerol-3-phosphate acyltransferase (C16:0), encoded by WP_085556586.1.
- 1-hexadecanoyl-sn-glycerol 3-phosphate + Palmitoyl-ACP (n-C16:0ACP) → Acyl carrier protein + 1,2-dihexadecanoyl-sn-glycerol 3-phosphate in the cytosol. 1-hexadecanoyl-sn-glycerol 3-phosphate O-acyltransferase (n-C16:0) (EC 2.3.1.51), encoded by WP_085553343.1 or WP_085555396.1 or WP_085555729.1.
- CTP + H+ + 1,2-dihexadecanoyl-sn-glycerol 3-phosphate → CDP-1,2-dihexadecanoylglycerol + Diphosphate in the cytosol. CDP-diacylglycerol synthetase (n-C16:0) (EC 2.7.7.41), encoded by WP_085553342.1 or WP_085556850.1.
- CDP-1,2-dihexadecanoylglycerol + Glycerol 3-phosphate → CMP + H+ + Phosphatidylglycerophosphate (dihexadecanoyl, n-C16:0) in the cytosol. Phosphatidylglycerol synthase (n-C16:0) (EC 2.7.8.5), encoded by WP_085556639.1 or WP_085556663.1.
- CDP-1,2-dihexadecanoylglycerol + L-Serine → CMP + H+ + Phosphatidylserine (dihexadecanoyl, n-C16:0) in the cytosol. Phosphatidylserine syntase (n-C16:0) (EC 2.7.8.8), encoded by WP_085554782.1.
- H+ + Phosphatidylserine (dihexadecanoyl, n-C16:0) → CO2 + Phosphatidylethanolamine (dihexadecanoyl, n-C16:0) in the cytosol. Phosphatidylserine decarboxylase (n-C16:0) (EC 4.1.1.65), encoded by WP_085554783.1.
- H2O + 1,2-dihexadecanoyl-sn-glycerol 3-phosphate → 1,2-Diacyl-sn-glycerol (dihexadecanoyl, n-C16:0) + Phosphate in the cytosol. Phosphatidate phosphatase (n-C16:0) (EC 3.1.3.4), no gene assigned.
- 1,2-Diacyl-sn-glycerol (dihexadecanoyl, n-C16:0) + ATP → ADP + H+ + 1,2-dihexadecanoyl-sn-glycerol 3-phosphate in the cytosol. Diacylglycerol kinase (n-C16:0) (EC 2.7.1.107), encoded by WP_085555060.1.
- H2O + Hexadecanoyl-phosphate (n-C16:0) → 2 H+ + Hexadecanoate (n-C16:0) + Phosphate in the cytosol. Acylphosphatase (C16:0), encoded by WP_085555228.1.
- 2-Acyl-sn-glycero-3-phosphoethanolamine (n-C16:0) + ATP + Hexadecanoate (n-C16:0) → AMP + Phosphatidylethanolamine (dihexadecanoyl, n-C16:0) + Diphosphate in the cytosol. 2-acyl-glycerophospho-ethanolamine acyltransferase (n-C16:0) (EC 2.3.1.40), encoded by WP_085553344.1.
- 2-Acyl-sn-glycero-3-phosphoglycerol (n-C16:0) + ATP + Hexadecanoate (n-C16:0) → AMP + Phosphatidylglycerol (dihexadecanoyl, n-C16:0) + Diphosphate in the cytosol. 2-acyl-glycerophospho-glycerol acyltransferase (n-C16:0), encoded by WP_085553344.1.
- H+ + Cis-hexadec-9-enoyl-[acyl-carrier protein] (n-C16:1) + Phosphate → Acyl carrier protein + Hexadecanoyl-phosphate (n-C16:1) in the cytosol. Acyl-(acyl carrier protein):phosphate acyltransferase (C16:1), encoded by WP_085554882.1 or (WP_085554882.1 and WP_085556513.1).
- Glycerol 3-phosphate + Hexadecanoyl-phosphate (n-C16:1) → 1-hexadec-9-enoyl-sn-glycerol 3-phosphate + H+ + Phosphate in the cytosol. Acyl-phosphate:glycerol-3-phosphate acyltransferase (C16:1), encoded by WP_085556586.1.
- 1-hexadec-9-enoyl-sn-glycerol 3-phosphate + Cis-hexadec-9-enoyl-[acyl-carrier protein] (n-C16:1) → Acyl carrier protein + 1,2-dihexadec-9-enoyl-sn-glycerol 3-phosphate in the cytosol. 1-hexadec-7-enoyl-sn-glycerol 3-phosphate O-acyltransferase (n-C16:1) (EC 2.3.1.51), encoded by WP_085553343.1.
- CTP + H+ + 1,2-dihexadec-9-enoyl-sn-glycerol 3-phosphate → CDP-1,2-dihexadec-9-enoylglycerol + Diphosphate in the cytosol. CDP-diacylglycerol synthetase (n-C16:1) (EC 2.7.7.41), encoded by WP_085553342.1 or WP_085556850.1.
- CDP-1,2-dihexadec-9-enoylglycerol + Glycerol 3-phosphate → CMP + H+ + Phosphatidylglycerophosphate (dihexadec-9-enoyl, n-C16:1) in the cytosol. Phosphatidylglycerol synthase (n-C16:1) (EC 2.7.8.5), encoded by WP_085556639.1 or WP_085556663.1.
- H2O + 1,2-dihexadec-9-enoyl-sn-glycerol 3-phosphate → 1,2-Diacyl-sn-glycerol (dihexadec-9-enoyl, n-C16:1) + Phosphate in the cytosol. Phosphatidate phosphatase (n-C16:1), no gene assigned.
- 1,2-Diacyl-sn-glycerol (dihexadec-9-enoyl, n-C16:1) + ATP → ADP + H+ + 1,2-dihexadec-9-enoyl-sn-glycerol 3-phosphate in the cytosol. Diacylglycerol kinase (n-C16:1), encoded by WP_085555060.1.
- H2O + Hexadecanoyl-phosphate (n-C16:1) → 2 H+ + Hexadecenoate (n-C16:1) + Phosphate in the cytosol. Acylphosphatase (C16:1), encoded by WP_085555228.1.
- 2-Acyl-sn-glycero-3-phosphoethanolamine (n-C16:1) + ATP + Hexadecenoate (n-C16:1) → AMP + Phosphatidylethanolamine (dihexadec-9enoyl, n-C16:1) + Diphosphate in the cytosol. 2-acyl-glycerophospho-ethanolamine acyltransferase (n-C16:1), encoded by WP_085553344.1.
- 2-Acyl-sn-glycero-3-phosphoglycerol (n-C16:1) + ATP + Hexadecenoate (n-C16:1) → AMP + Phosphatidylglycerol (dihexadec-9-enoyl, n-C16:1) + Diphosphate in the cytosol. 2-acyl-glycerophospho-glycerol acyltransferase (n-C16:1), encoded by WP_085553344.1.
- H+ + Octadecanoyl-ACP (n-C18:0ACP) + Phosphate → Acyl carrier protein + Octadecanoyl-phosphate (n-C18:0) in the cytosol. Acyl-(acyl carrier protein):phosphate acyltransferase (C18:0), encoded by WP_085554882.1 or (WP_085554882.1 and WP_085556513.1).
- Glycerol 3-phosphate + Octadecanoyl-phosphate (n-C18:0) → 1-octadecanoyl-sn-glycerol 3-phosphate + H+ + Phosphate in the cytosol. Acyl-phosphate:glycerol-3-phosphate acyltransferase (C18:0), encoded by WP_085556586.1.
- 1-octadecanoyl-sn-glycerol 3-phosphate + Octadecanoyl-ACP (n-C18:0ACP) → Acyl carrier protein + 1,2-dioctadecanoyl-sn-glycerol 3-phosphate in the cytosol. 1-octadecanoyl-sn-glycerol 3-phosphate O-acyltransferase (n-C18:0) (EC 2.3.1.51), encoded by WP_085553343.1.
- CTP + H+ + 1,2-dioctadecanoyl-sn-glycerol 3-phosphate → CDP-1,2-dioctadecanoylglycerol + Diphosphate in the cytosol. CDP-diacylglycerol synthetase (n-C18:0) (EC 2.7.7.41), encoded by WP_085553342.1 or WP_085556850.1.
- CDP-1,2-dioctadecanoylglycerol + Glycerol 3-phosphate → CMP + H+ + Phosphatidylglycerophosphate (dioctadecanoyl, n-C18:0) in the cytosol. Phosphatidylglycerol synthase (n-C18:0) (EC 2.7.8.5), encoded by WP_085556639.1 or WP_085556663.1.
- CDP-1,2-dioctadecanoylglycerol + L-Serine → CMP + H+ + Phosphatidylserine (dioctadecanoyl, n-C18:0) in the cytosol. Phosphatidylserine syntase (n-C18:0) (EC 2.7.8.8), encoded by WP_085554782.1.
- H+ + Phosphatidylserine (dioctadecanoyl, n-C18:0) → CO2 + Phosphatidylethanolamine (dioctadecanoyl, n-C18:0) in the cytosol. Phosphatidylserine decarboxylase (n-C18:0) (EC 4.1.1.65), encoded by WP_085554783.1.
- H2O + 1,2-dioctadecanoyl-sn-glycerol 3-phosphate → 1,2-Diacyl-sn-glycerol (dioctadecanoyl, n-C18:0) + Phosphate in the cytosol. Phosphatidate phosphatase (n-C18:0), no gene assigned.
- 1,2-Diacyl-sn-glycerol (dioctadecanoyl, n-C18:0) + ATP → ADP + H+ + 1,2-dioctadecanoyl-sn-glycerol 3-phosphate in the cytosol. Diacylglycerol kinase (n-C18:0), encoded by WP_085555060.1.
- H2O + Octadecanoyl-phosphate (n-C18:0) → 2 H+ + Octadecanoate (n-C18:0) + Phosphate in the cytosol. Acylphosphatase (C18:0), encoded by WP_085555228.1.
- 2-Acyl-sn-glycero-3-phosphoethanolamine (n-C18:0) + ATP + Octadecanoate (n-C18:0) → AMP + Phosphatidylethanolamine (dioctadecanoyl, n-C18:0) + Diphosphate in the cytosol. 2-acyl-glycerophospho-ethanolamine acyltransferase (n-C18:0) (EC 2.3.1.40), encoded by WP_085553344.1.
- 2-Acyl-sn-glycero-3-phosphoglycerol (n-C18:0) + ATP + Octadecanoate (n-C18:0) → AMP + Phosphatidylglycerol (dioctadecanoyl, n-C18:0) + Diphosphate in the cytosol. 2-acyl-glycerophospho-glycerol acyltransferase (n-C18:0), encoded by WP_085553344.1.
- H+ + Cis-octadec-11-enoyl-[acyl-carrier protein] (n-C18:1) + Phosphate → Acyl carrier protein + Octadecanoyl-phosphate (n-C18:1) in the cytosol. Acyl-(acyl carrier protein):phosphate acyltransferase (C18:1), encoded by WP_085554882.1 or (WP_085554882.1 and WP_085556513.1).
- Glycerol 3-phosphate + Octadecanoyl-phosphate (n-C18:1) → 1-octadec-11-enoyl-sn-glycerol 3-phosphate + H+ + Phosphate in the cytosol. Acyl-phosphate:glycerol-3-phosphate acyltransferase (C18:1), encoded by WP_085556586.1.
- 1-octadec-11-enoyl-sn-glycerol 3-phosphate + Cis-octadec-11-enoyl-[acyl-carrier protein] (n-C18:1) → Acyl carrier protein + 1,2-dioctadec-11-enoyl-sn-glycerol 3-phosphate in the cytosol. 1-octadec-7-enoyl-sn-glycerol 3-phosphate O-acyltransferase (n-C18:1) (EC 2.3.1.51), encoded by WP_085553343.1.
- CTP + H+ + 1,2-dioctadec-11-enoyl-sn-glycerol 3-phosphate → CDP-1,2-dioctadec-11-enoylglycerol + Diphosphate in the cytosol. CDP-diacylglycerol synthetase (n-C18:1) (EC 2.7.7.41), encoded by WP_085553342.1 or WP_085556850.1.
- CDP-1,2-dioctadec-11-enoylglycerol + Glycerol 3-phosphate → CMP + H+ + Phosphatidylglycerophosphate (dioctadec-11-enoyl, n-C18:1) in the cytosol. Phosphatidylglycerol synthase (n-C18:1) (EC 2.7.8.5), encoded by WP_085556639.1 or WP_085556663.1.
- CDP-1,2-dioctadec-11-enoylglycerol + L-Serine → CMP + H+ + Phosphatidylserine (dioctadec-11-enoyl, n-C18:1) in the cytosol. Phosphatidylserine syntase (n-C18:1) (EC 2.7.8.8), no gene assigned.
- H+ + Phosphatidylserine (dioctadec-11-enoyl, n-C18:1) → CO2 + Phosphatidylethanolamine (dioctadec-11-enoyl, n-C18:1) in the cytosol. Phosphatidylserine decarboxylase (n-C18:1) (EC 4.1.1.65), no gene assigned.
- H2O + 1,2-dioctadec-11-enoyl-sn-glycerol 3-phosphate → 1,2-Diacyl-sn-glycerol (dioctadec-11-enoyl, n-C18:1) + Phosphate in the cytosol. Phosphatidate phosphatase (n-C18:1), no gene assigned.
- 1,2-Diacyl-sn-glycerol (dioctadec-11-enoyl, n-C18:1) + ATP → ADP + H+ + 1,2-dioctadec-11-enoyl-sn-glycerol 3-phosphate in the cytosol. Diacylglycerol kinase (n-C18:1), encoded by WP_085555060.1.
- H2O + Octadecanoyl-phosphate (n-C18:1) → 2 H+ + Octadecenoate (n-C18:1) + Phosphate in the cytosol. Acylphosphatase (C18:1), encoded by WP_085555228.1.
- 2-Acyl-sn-glycero-3-phosphoethanolamine (n-C18:1) + ATP + Octadecenoate (n-C18:1) → AMP + Phosphatidylethanolamine (dioctadec-11-enoyl, n-C18:1) + Diphosphate in the cytosol. 2-acyl-glycerophospho-ethanolamine acyltransferase (n-C18:1), encoded by WP_085553344.1.
- 2-Acyl-sn-glycero-3-phosphoglycerol (n-C18:1) + ATP + Octadecenoate (n-C18:1) → AMP + Phosphatidylglycerol (dioctadec-11-enoyl, n-C18:1) + Diphosphate in the cytosol. 2-acyl-glycerophospho-glycerol acyltransferase (n-C18:1), encoded by WP_085553344.1.
- Sn-Glycero-3-phosphocholine + H2O → Choline + Glycerol 3-phosphate + H+ in the cytosol. Glycerophosphodiester phosphodiesterase (Glycerophosphocholine) (EC 3.1.4.46), encoded by WP_085555738.1.
- Glycerol 3-phosphate + NAD+ ⇌ Dihydroxyacetone phosphate + H+ + NADH in the cytosol. Glycerol-3-phosphate dehydrogenase (NAD) (EC 1.1.1.94), encoded by WP_085555281.1 or WP_085555297.1.
- Glycerophosphoserine + H2O → Glycerol 3-phosphate + H+ + L-Serine in the cytosol. Glycerophosphodiester phosphodiesterase (Glycerophosphoserine) (EC 3.1.4.46), encoded by WP_085555738.1.
- Sn-Glycero-3-phospho-1-inositol + H2O → Glycerol 3-phosphate + H+ + Myo-Inositol in the cytosol. Glycerophosphodiester phosphodiesterase (Glycerophosphoinositol) (EC 3.1.4.44), encoded by WP_085555738.1.
- 2-Acyl-sn-glycero-3-phosphoethanolamine (n-C12:0) + H2O → Dodecanoate (n-C12:0) + Sn-Glycero-3-phosphoethanolamine + H+ in the cytosol. Lysophospholipase L2 (2-acylglycerophosphoethanolamine, n-C12:0), encoded by WP_085555181.1.
- Sn-Glycero-3-phosphoethanolamine + H2O → Ethanolamine + Glycerol 3-phosphate + H+ in the cytosol. Glycerophosphodiester phosphodiesterase (Glycerophosphoethanolamine) (EC 3.1.4.46), encoded by WP_085555738.1.
- 2-Acyl-sn-glycero-3-phosphoethanolamine (n-C14:0) + H2O → Sn-Glycero-3-phosphoethanolamine + H+ + Tetradecanoate (n-C14:0) in the cytosol. Lysophospholipase L2 (2-acylglycerophosphoethanolamine, n-C14:0), encoded by WP_085555181.1.
- 2-Acyl-sn-glycero-3-phosphoethanolamine (n-C14:1) + H2O → Sn-Glycero-3-phosphoethanolamine + H+ + Tetradecenoate (n-C14:1) in the cytosol. Lysophospholipase L2 (2-acylglycerophosphoethanolamine, n-C14:1), encoded by WP_085555181.1.
- 2-Acyl-sn-glycero-3-phosphoethanolamine (n-C16:0) + H2O → Sn-Glycero-3-phosphoethanolamine + H+ + Hexadecanoate (n-C16:0) in the cytosol. Lysophospholipase L2 (2-acylglycerophosphoethanolamine, n-C16:0) (EC 3.1.1.5), encoded by WP_085555181.1.
- 2-Acyl-sn-glycero-3-phosphoethanolamine (n-C18:0) + H2O → Sn-Glycero-3-phosphoethanolamine + H+ + Octadecanoate (n-C18:0) in the cytosol. Lysophospholipase L2 (2-acylglycerophosphoethanolamine, n-C18:0) (EC 3.1.1.5), encoded by WP_085555181.1.
- 2-Acyl-sn-glycero-3-phosphoethanolamine (n-C18:1) + H2O → Sn-Glycero-3-phosphoethanolamine + H+ + Octadecenoate (n-C18:1) in the cytosol. Lysophospholipase L2 (2-acylglycerophosphoethanolamine, n-C18:1), encoded by WP_085555181.1.
- 2-Acyl-sn-glycero-3-phosphoglycerol (n-C12:0) + H2O → Dodecanoate (n-C12:0) + Glycerophosphoglycerol + H+ in the cytosol. Lysophospholipase L2 (2-acylglycerophosphoglycerol, n-C12:0), encoded by WP_085555181.1.
- Glycerophosphoglycerol + H2O → Glycerol + Glycerol 3-phosphate + H+ in the cytosol. Glycerophosphodiester phosphodiesterase (Glycerophosphoglycerol) (EC 3.1.4.46), encoded by WP_085555738.1.
- 2-Acyl-sn-glycero-3-phosphoglycerol (n-C14:0) + H2O → Glycerophosphoglycerol + H+ + Tetradecanoate (n-C14:0) in the cytosol. Lysophospholipase L2 (2-acylglycerophosphoglycerol, n-C14:0), encoded by WP_085555181.1.
- 2-Acyl-sn-glycero-3-phosphoglycerol (n-C14:1) + H2O → Glycerophosphoglycerol + H+ + Tetradecenoate (n-C14:1) in the cytosol. Lysophospholipase L2 (2-acylglycerophosphoglycerol, n-C14:1), encoded by WP_085555181.1.
- 2-Acyl-sn-glycero-3-phosphoglycerol (n-C16:0) + H2O → Glycerophosphoglycerol + H+ + Hexadecanoate (n-C16:0) in the cytosol. Lysophospholipase L2 (2-acylglycerophosphoglycerol, n-C16:0), encoded by WP_085555181.1.
- 2-Acyl-sn-glycero-3-phosphoglycerol (n-C16:1) + H2O → Glycerophosphoglycerol + H+ + Hexadecenoate (n-C16:1) in the cytosol. Lysophospholipase L2 (2-acylglycerophosphoglycerol, n-C16:1), encoded by WP_085555181.1.
- 2-Acyl-sn-glycero-3-phosphoglycerol (n-C18:0) + H2O → Glycerophosphoglycerol + H+ + Octadecanoate (n-C18:0) in the cytosol. Lysophospholipase L2 (2-acylglycerophosphoglycerol, n-C18:0), encoded by WP_085555181.1.
- 2-Acyl-sn-glycero-3-phosphoglycerol (n-C18:1) + H2O → Glycerophosphoglycerol + H+ + Octadecenoate (n-C18:1) in the cytosol. Lysophospholipase L2 (2-acylglycerophosphoglycerol, n-C18:1), encoded by WP_085555181.1.
- H2O + Phosphatidylglycerophosphate (didodecanoyl, n-C12:0) → Phosphatidylglycerol (didodecanoyl, n-C12:0) + Phosphate in the periplasm. Phosphatidylglycerol phosphate phosphatase (periplasm, n-C14:0) (EC 3.1.3.27), no gene assigned.
- H2O + Phosphatidylglycerol (didodecanoyl, n-C12:0) → 2-Acyl-sn-glycero-3-phosphoglycerol (n-C12:0) + Dodecanoate (n-C12:0) + H+ in the periplasm. Phospholipase A1 (phosphatidylglycerol, n-C12:0) (periplasm), no gene assigned.
- H2O + Phosphatidylglycerophosphate (ditetradecanoyl, n-C14:0) → Phosphatidylglycerol (ditetradecanoyl, n-C14:0) + Phosphate in the periplasm. Phosphatidylglycerol phosphate phosphatase (periplasm, n-C14:0), no gene assigned.
- H2O + Phosphatidylglycerol (ditetradecanoyl, n-C14:0) → 2-Acyl-sn-glycero-3-phosphoglycerol (n-C14:0) + H+ + Tetradecanoate (n-C14:0) in the periplasm. Phospholipase A1 (phosphatidylglycerol, n-C14:0) (periplasm), no gene assigned.
- H2O + Phosphatidylglycerophosphate (ditetradec-7-enoyl, n-C14:1) → Phosphatidylglycerol (ditetradec-7-enoyl, n-C14:1) + Phosphate in the periplasm. Phosphatidylglycerol phosphate phosphatase (periplasm, n-C14:1), no gene assigned.
- H2O + Phosphatidylglycerol (ditetradec-7-enoyl, n-C14:1) → 2-Acyl-sn-glycero-3-phosphoglycerol (n-C14:1) + H+ + Tetradecenoate (n-C14:1) in the periplasm. Phospholipase A1 (phosphatidylglycerol, n-C14:1) (periplasm), no gene assigned.
- H2O + Phosphatidylglycerophosphate (dihexadecanoyl, n-C16:0) → Phosphatidylglycerol (dihexadecanoyl, n-C16:0) + Phosphate in the periplasm. Phosphatidylglycerol phosphate phosphatase (periplasm, n-C16:0) (EC 3.1.3.27), no gene assigned.
- H2O + Phosphatidylglycerol (dihexadecanoyl, n-C16:0) → 2-Acyl-sn-glycero-3-phosphoglycerol (n-C16:0) + H+ + Hexadecanoate (n-C16:0) in the periplasm. Phospholipase A1 (phosphatidylglycerol, n-C16:0) (periplasm), no gene assigned.
- H2O + Phosphatidylglycerol (dihexadecanoyl, n-C16:0) → 1-Acyl-sn-glycero-3-phosphoglycerol (n-C16:0) + H+ + Hexadecanoate (n-C16:0) in the periplasm. Phospholipase A2 (phosphatidylglycerol, n-C16:0) (periplasm), no gene assigned.
- 1-Acyl-sn-glycero-3-phosphoglycerol (n-C16:0) + H2O → Glycerophosphoglycerol + H+ + Hexadecanoate (n-C16:0) in the periplasm. Lysophospholipase L1 (2-acylglycerophosphoglycerol, n-C16:0) (periplasm), encoded by WP_085555566.1.
- H2O + Phosphatidylglycerophosphate (dihexadec-9-enoyl, n-C16:1) → Phosphatidylglycerol (dihexadec-9-enoyl, n-C16:1) + Phosphate in the periplasm. Phosphatidylglycerol phosphate phosphatase (periplasm, n-C16:1) (EC 3.1.3.27), no gene assigned.
- H2O + Phosphatidylglycerol (dihexadec-9-enoyl, n-C16:1) → 2-Acyl-sn-glycero-3-phosphoglycerol (n-C16:1) + H+ + Hexadecenoate (n-C16:1) in the periplasm. Phospholipase A1 (phosphatidylglycerol, n-C16:1) (periplasm), no gene assigned.
- H2O + Phosphatidylglycerophosphate (dioctadecanoyl, n-C18:0) → Phosphatidylglycerol (dioctadecanoyl, n-C18:0) + Phosphate in the periplasm. Phosphatidylglycerol phosphate phosphatase (periplasm, n-C18:0) (EC 3.1.3.27), no gene assigned.
- H2O + Phosphatidylglycerol (dioctadecanoyl, n-C18:0) → 2-Acyl-sn-glycero-3-phosphoglycerol (n-C18:0) + H+ + Octadecanoate (n-C18:0) in the periplasm. Phospholipase A1 (phosphatidylglycerol, n-C18:0) (periplasm), no gene assigned.
- H2O + Phosphatidylglycerophosphate (dioctadec-11-enoyl, n-C18:1) → Phosphatidylglycerol (dioctadec-11-enoyl, n-C18:1) + Phosphate in the periplasm. Phosphatidylglycerol phosphate phosphatase (periplasm, n-C18:1) (EC 3.1.3.27), no gene assigned.
- H2O + Phosphatidylglycerol (dioctadec-11-enoyl, n-C18:1) → 2-Acyl-sn-glycero-3-phosphoglycerol (n-C18:1) + H+ + Octadecenoate (n-C18:1) in the periplasm. Phospholipase A1 (phosphatidylglycerol, n-C18:1) (periplasm), no gene assigned.
- H2O + Phosphatidylethanolamine (didodecanoyl, n-C12:0) → 2-Acyl-sn-glycero-3-phosphoethanolamine (n-C12:0) + Dodecanoate (n-C12:0) + H+ in the periplasm. Phospholipase A1 (phosphatidylethanolamine, n-C12:0) (periplasm), no gene assigned.
- H2O + Phosphatidylethanolamine (ditetradecanoyl, n-C14:0) → 2-Acyl-sn-glycero-3-phosphoethanolamine (n-C14:0) + H+ + Tetradecanoate (n-C14:0) in the periplasm. Phospholipase A1 (phosphatidylethanolamine, n-C14:0) (periplasm), no gene assigned.
- H2O + Phosphatidylethanolamine (ditetradec-7-enoyl, n-C14:1) → 2-Acyl-sn-glycero-3-phosphoethanolamine (n-C14:1) + H+ + Tetradecenoate (n-C14:1) in the periplasm. Phospholipase A1 (phosphatidylethanolamine, n-C14:1) (periplasm), no gene assigned.
- H2O + Phosphatidylethanolamine (dihexadec-9enoyl, n-C16:1) → 2-Acyl-sn-glycero-3-phosphoethanolamine (n-C16:1) + H+ + Hexadecenoate (n-C16:1) in the periplasm. Phospholipase A1 (phosphatidylethanolamine, n-C16:1) (periplasm), no gene assigned.
- H2O + Phosphatidylethanolamine (dioctadec-11-enoyl, n-C18:1) → 2-Acyl-sn-glycero-3-phosphoethanolamine (n-C18:1) + H+ + Octadecenoate (n-C18:1) in the periplasm. Phospholipase A1 (phosphatidylethanolamine, n-C18:1) (periplasm), no gene assigned.
- H2O + 1,2-didodecanoyl-sn-glycerol 3-phosphate → 1-dodecanoyl-sn-glycerol 3-phosphate + Dodecanoate (n-C12:0) + H+ in the periplasm. Phospholipase A2 (phosphatidate, n-C12:0) (periplasm) (EC 3.1.1.4), no gene assigned.
- 1-dodecanoyl-sn-glycerol 3-phosphate + H2O → Dodecanoate (n-C12:0) + Glycerol 3-phosphate + H+ in the periplasm. Lysophospholipase L1 (2-acylglycerophosphotidate, n-C12:0) (periplasm) (EC 3.1.1.5), encoded by WP_085555566.1.
- H2O + 1,2-ditetradecanoyl-sn-glycerol 3-phosphate → 1-tetradecanoyl-sn-glycerol 3-phosphate + H+ + Tetradecanoate (n-C14:0) in the periplasm. Phospholipase A2 (phosphatidate, n-C14:0) (periplasm) (EC 3.1.1.4), no gene assigned.
- 1-tetradecanoyl-sn-glycerol 3-phosphate + H2O → Glycerol 3-phosphate + H+ + Tetradecanoate (n-C14:0) in the periplasm. Lysophospholipase L1 (2-acylglycerophosphotidate, n-C14:0) (periplasm) (EC 3.1.1.5), encoded by WP_085555566.1.
- H2O + 1,2-ditetradec-7-enoyl-sn-glycerol 3-phosphate → 1-tetradec-7-enoyl-sn-glycerol 3-phosphate + H+ + Tetradecenoate (n-C14:1) in the periplasm. Phospholipase A2 (phosphatidate, n-C14:1) (periplasm) (EC 3.1.1.4), no gene assigned.
- 1-tetradec-7-enoyl-sn-glycerol 3-phosphate + H2O → Glycerol 3-phosphate + H+ + Tetradecenoate (n-C14:1) in the periplasm. Lysophospholipase L1 (2-acylglycerophosphotidate, n-C14:1) (periplasm) (EC 3.1.1.5), encoded by WP_085555566.1.
- H2O + 1,2-dihexadecanoyl-sn-glycerol 3-phosphate → 1-hexadecanoyl-sn-glycerol 3-phosphate + H+ + Hexadecanoate (n-C16:0) in the periplasm. Phospholipase A2 (phosphatidate, n-C16:0) (periplasm) (EC 3.1.1.4), no gene assigned.
- 1-hexadecanoyl-sn-glycerol 3-phosphate + H2O → Glycerol 3-phosphate + H+ + Hexadecanoate (n-C16:0) in the periplasm. Lysophospholipase L1 (2-acylglycerophosphotidate, n-C16:0) (periplasm) (EC 3.1.1.5), encoded by WP_085555566.1.
- H2O + 1,2-dihexadec-9-enoyl-sn-glycerol 3-phosphate → 1-hexadec-9-enoyl-sn-glycerol 3-phosphate + H+ + Hexadecenoate (n-C16:1) in the periplasm. Phospholipase A2 (phosphatidate, n-C16:1) (periplasm), no gene assigned.
- 1-hexadec-9-enoyl-sn-glycerol 3-phosphate + H2O → Glycerol 3-phosphate + H+ + Hexadecenoate (n-C16:1) in the periplasm. Lysophospholipase L1 (2-acylglycerophosphotidate, n-C16:1) (periplasm), encoded by WP_085555566.1.
- H2O + 1,2-dioctadecanoyl-sn-glycerol 3-phosphate → 1-octadecanoyl-sn-glycerol 3-phosphate + H+ + Octadecanoate (n-C18:0) in the periplasm. Phospholipase A2 (phosphatidate, n-C18:0) (periplasm) (EC 3.1.1.4), no gene assigned.
- 1-octadecanoyl-sn-glycerol 3-phosphate + H2O → Glycerol 3-phosphate + H+ + Octadecanoate (n-C18:0) in the periplasm. Lysophospholipase L1 (2-acylglycerophosphotidate, n-C18:0) (periplasm) (EC 3.1.1.5), encoded by WP_085555566.1.
- H2O + 1,2-dioctadec-11-enoyl-sn-glycerol 3-phosphate → 1-octadec-11-enoyl-sn-glycerol 3-phosphate + H+ + Octadecenoate (n-C18:1) in the periplasm. Phospholipase A2 (phosphatidate, n-C18:1) (periplasm), no gene assigned.
- 1-octadec-11-enoyl-sn-glycerol 3-phosphate + H2O → Glycerol 3-phosphate + H+ + Octadecenoate (n-C18:1) in the periplasm. Lysophospholipase L1 (2-acylglycerophosphotidate, n-C18:1) (periplasm), encoded by WP_085555566.1.
- H2O + Phosphatidylethanolamine (dihexadecanoyl, n-C16:0) → 1-Acyl-sn-glycero-3-phosphoethanolamine (n-C16:0) + H+ + Hexadecanoate (n-C16:0) in the periplasm. Phospholipase A2 (phosphatidylethanolamine, n-C16:0) (periplasm), no gene assigned.
- 1-Acyl-sn-glycero-3-phosphoethanolamine (n-C16:0) + H2O → Sn-Glycero-3-phosphoethanolamine + H+ + Hexadecanoate (n-C16:0) in the periplasm. Lysophospholipase L1 (2-acylglycerophosphoethanolamine, n-C16:0) (periplasm), encoded by WP_085555566.1.
- H2O + Phosphatidylethanolamine (dioctadecanoyl, n-C18:0) → 1-Acyl-sn-glycero-3-phosphoethanolamine (n-C18:0) + H+ + Octadecanoate (n-C18:0) in the periplasm. Phospholipase A2 (phosphatidylethanolamine, n-C18:0) (periplasm), no gene assigned.
- 1-Acyl-sn-glycero-3-phosphoethanolamine (n-C18:0) + H2O → Sn-Glycero-3-phosphoethanolamine + H+ + Octadecanoate (n-C18:0) in the periplasm. Lysophospholipase L1 (2-acylglycerophosphoethanolamine, n-C18:0) (periplasm), encoded by WP_085555566.1.

Genes: WP_085553344.1, WP_085554882.1, WP_085556513.1, WP_085553343.1, WP_085555396.1, WP_085555729.1, WP_085556586.1, WP_085555228.1, WP_085555060.1, WP_085553342.1, WP_085556850.1, WP_085555281.1, WP_085555297.1, WP_085555738.1, WP_085555566.1, WP_085555181.1, WP_085556639.1, WP_085556663.1, WP_085554783.1, WP_085554782.1

Subsystem: Glycerophospholipid metabolism